TRNA-queuosine biosynthesis in Janthinobacterium violaceinigrum

Class: tRNA modification. Proteins placed by automatic annotation (unreviewed entries).

Member: preQ1 synthase (EC 1.7.1.13). Genes: queF (GCN75_16310, A0A6I1I2M1)
  7-aminomethyl-7-carbaguanine + 2 NADP(+) = 7-cyano-7-carbaguanine + 2 NADPH + 3 H(+) [RHEA:13409]
Member: tRNA-guanosine(34) preQ1 transglycosylase (EC 2.4.2.29). Genes: tgt (GCN75_08710, A0A6I1I613)
  7-aminomethyl-7-carbaguanine + guanosine(34) in tRNA = 7-aminomethyl-7-carbaguanosine(34) in tRNA + guanine [RHEA:24104]
Member: S-adenosylmethionine:tRNA ribosyltransferase-isomerase (EC 2.4.99.17). Genes: queA (GCN75_08715, A0A6I1IMP1)
  7-aminomethyl-7-carbaguanosine(34) in tRNA + S-adenosyl-L-methionine = epoxyqueuosine(34) in tRNA + adenine + L-methionine + 2 H(+) [RHEA:32155]
Member: epoxyqueuosine reductase (EC 1.17.99.6). Genes: queG (GCN75_26420, A0A6I1HSR6), queH (GCN75_17000, A0A6I1IHU7)
  epoxyqueuosine(34) in tRNA + AH2 = queuosine(34) in tRNA + A + H2O [RHEA:32159]
